Migut.J01109 targets
Mimulus guttatus, PlantRegMap

Method: promoter scan with the factor's binding motif, no further support

Genes with the motif in their promoter (541):
Migut.A00043, Migut.A00162, Migut.A00163, Migut.A00364, Migut.A00501, Migut.A00511, Migut.A00561, Migut.A00582, Migut.A00591, Migut.A00635, Migut.A00636, Migut.A00657, Migut.A00731, Migut.A00878, Migut.A00881, Migut.A00927, Migut.A00969, Migut.A01079, Migut.A01080, Migut.A01193, Migut.A01194, Migut.A01215, Migut.A01218, Migut.A01226, Migut.A01229,
Migut.A01234, Migut.A01242, Migut.B00009, Migut.B00057, Migut.B00097, Migut.B00139, Migut.B00239, Migut.B00255, Migut.B00366, Migut.B00423, Migut.B00488, Migut.B00500, Migut.B00636, Migut.B00740, Migut.B00789, Migut.B00885, Migut.B00893, Migut.B00944, Migut.B00945, Migut.B00946, Migut.B00989, Migut.B01032, Migut.B01047, Migut.B01076, Migut.B01138,
Migut.B01242, Migut.B01260, Migut.B01261, Migut.B01363, Migut.B01375, Migut.B01377, Migut.B01383, Migut.B01437, Migut.B01490, Migut.B01500, Migut.B01545, Migut.B01698, Migut.B01708, Migut.B01715, Migut.B01805, Migut.B01819, Migut.B01872, Migut.B01879, Migut.B01890, Migut.C00010, Migut.C00059, Migut.C00156, Migut.C00193, Migut.C00236, Migut.C00299,
Migut.C00301, Migut.C00409, Migut.C00417, Migut.C00512, Migut.C00530, Migut.C00598, Migut.C00620, Migut.C00630, Migut.C00661, Migut.C00702, Migut.C00713, Migut.C00756, Migut.C00776, Migut.C00788, Migut.C00817, Migut.C00852, Migut.C00897, Migut.C01025, Migut.C01035, Migut.C01046, Migut.C01204, Migut.C01233, Migut.C01251, Migut.C01393, Migut.C01394,
Migut.C01409, Migut.C01410, Migut.D00011, Migut.D00062, Migut.D00073, Migut.D00164, Migut.D00294, Migut.D00298, Migut.D00332, Migut.D00350, Migut.D00482, Migut.D00549, Migut.D00589, Migut.D00613, Migut.D00622, Migut.D00670, Migut.D00682, Migut.D00683, Migut.D00754, Migut.D00871, Migut.D00919, Migut.D00920, Migut.D01074, Migut.D01236, Migut.D01246,
Migut.D01309, Migut.D01440, Migut.D01447, Migut.D01574, Migut.D01691, Migut.D01772, Migut.D01795, Migut.D01847, Migut.D01869, Migut.D01890, Migut.D02039, Migut.D02204, Migut.D02272, Migut.D02326, Migut.D02435, Migut.D02479, Migut.D02526, Migut.D02546, Migut.E00008, Migut.E00016, Migut.E00047, Migut.E00111, Migut.E00115, Migut.E00179, Migut.E00199,
Migut.E00257, Migut.E00411, Migut.E00434, Migut.E00506, Migut.E00513, Migut.E00537, Migut.E00547, Migut.E00591, Migut.E00606, Migut.E00678, Migut.E00763, Migut.E00781, Migut.E00886, Migut.E00910, Migut.E00932, Migut.E00958, Migut.E01012, Migut.E01078, Migut.E01095, Migut.E01100, Migut.E01222, Migut.E01260, Migut.E01264, Migut.E01346, Migut.E01385,
Migut.E01414, Migut.E01506, Migut.E01517, Migut.E01527, Migut.E01596, Migut.E01670, Migut.E01691, Migut.E01727, Migut.F00012, Migut.F00041, Migut.F00042, Migut.F00087, Migut.F00089, Migut.F00090, Migut.F00174, Migut.F00228, Migut.F00230, Migut.F00231, Migut.F00239, Migut.F00374, Migut.F00428, Migut.F00429, Migut.F00458, Migut.F00532, Migut.F00611,
Migut.F00682, Migut.F00692, Migut.F00702, Migut.F00794, Migut.F00822, Migut.F00907, Migut.F00975, Migut.F01021, Migut.F01084, Migut.F01252, Migut.F01316, Migut.F01410, Migut.F01457, Migut.F01503, Migut.F01535, Migut.F01555, Migut.F01563, Migut.F01584, Migut.F01752, Migut.F01786, Migut.F01960, Migut.F02032, Migut.F02097, Migut.F02098, Migut.G00042,
Migut.G00044, Migut.G00064, Migut.G00265, Migut.G00309, Migut.G00376, Migut.G00478, Migut.G00536, Migut.G00611, Migut.G00613, Migut.G00658, Migut.G00683, Migut.G00712, Migut.G00755, Migut.G00761, Migut.G00838, Migut.G00890, Migut.G00891, Migut.G00893, Migut.G00896, Migut.G00900, Migut.G00945, Migut.G00988, Migut.G01025, Migut.G01045, Migut.G01073,
Migut.G01125, Migut.G01221, Migut.H00008, Migut.H00031, Migut.H00048, Migut.H00116, Migut.H00142, Migut.H00151, Migut.H00179, Migut.H00217, Migut.H00311, Migut.H00333, Migut.H00337, Migut.H00373, Migut.H00382, Migut.H00608, Migut.H00679, Migut.H00738, Migut.H00793, Migut.H00840, Migut.H00889, Migut.H00908, Migut.H00913, Migut.H00952, Migut.H00987,
Migut.H00999, Migut.H01101, Migut.H01200, Migut.H01369, Migut.H01623, Migut.H01658, Migut.H01714, Migut.H01756, Migut.H01760, Migut.H01769, Migut.H01774, Migut.H01840, Migut.H02048, Migut.H02068, Migut.H02070, Migut.H02283, Migut.H02302, Migut.H02332, Migut.H02374, Migut.H02397, Migut.H02421, Migut.H02513, Migut.I00026, Migut.I00128, Migut.I00180,
Migut.I00203, Migut.I00320, Migut.I00442, Migut.I00525, Migut.I00528, Migut.I00532, Migut.I00554, Migut.I00593, Migut.I00642, Migut.I00769, Migut.I00840, Migut.I00912, Migut.I00962, Migut.I01132, Migut.I01166, Migut.I01172, Migut.I01178, Migut.J00075, Migut.J00142, Migut.J00178, Migut.J00237, Migut.J00266, Migut.J00339, Migut.J00390, Migut.J00398,
Migut.J00404, Migut.J00422, Migut.J00479, Migut.J00576, Migut.J00688, Migut.J00735, Migut.J00750, Migut.J00839, Migut.J00927, Migut.J00931, Migut.J00961, Migut.J01025, Migut.J01029, Migut.J01065, Migut.J01088, Migut.J01115, Migut.J01162, Migut.J01175, Migut.J01252, Migut.J01278, Migut.J01281, Migut.J01347, Migut.J01393, Migut.J01397, Migut.J01400,
Migut.J01408, Migut.J01461, Migut.J01473, Migut.J01563, Migut.J01681, Migut.J01682, Migut.J01725, Migut.J01794, Migut.J01802, Migut.J01811, Migut.J01848, Migut.K00068, Migut.K00098, Migut.K00169, Migut.K00197, Migut.K00243, Migut.K00397, Migut.K00510, Migut.K00528, Migut.K00796, Migut.K00809, Migut.K00911, Migut.K01000, Migut.K01100, Migut.K01108,
Migut.K01111, Migut.K01140, Migut.K01141, Migut.K01150, Migut.K01179, Migut.K01232, Migut.K01360, Migut.K01369, Migut.K01396, Migut.K01447, Migut.K01479, Migut.L00048, Migut.L00080, Migut.L00090, Migut.L00186, Migut.L00322, Migut.L00420, Migut.L00478, Migut.L00511, Migut.L00529, Migut.L00537, Migut.L00545, Migut.L00552, Migut.L00651, Migut.L00679,
Migut.L00745, Migut.L00753, Migut.L00859, Migut.L00895, Migut.L00975, Migut.L01014, Migut.L01060, Migut.L01079, Migut.L01118, Migut.L01178, Migut.L01373, Migut.L01413, Migut.L01429, Migut.L01495, Migut.L01529, Migut.L01633, Migut.L01687, Migut.L01740, Migut.L01848, Migut.L01927, Migut.L02002, Migut.L02044, Migut.M00068, Migut.M00081, Migut.M00092,
Migut.M00123, Migut.M00181, Migut.M00183, Migut.M00236, Migut.M00245, Migut.M00250, Migut.M00291, Migut.M00327, Migut.M00332, Migut.M00344, Migut.M00428, Migut.M00444, Migut.M00477, Migut.M00543, Migut.M00671, Migut.M00682, Migut.M00684, Migut.M00817, Migut.M00818, Migut.M00848, Migut.M00883, Migut.M00958, Migut.M01072, Migut.M01304, Migut.M01394,
Migut.M01420, Migut.M01559, Migut.M01635, Migut.M01646, Migut.M01726, Migut.M01750, Migut.M01777, Migut.M01988, Migut.M01989, Migut.M01996, Migut.M01998, Migut.N00024, Migut.N00032, Migut.N00152, Migut.N00466, Migut.N00598, Migut.N00604, Migut.N00609, Migut.N00632, Migut.N00634, Migut.N00650, Migut.N00674, Migut.N00714, Migut.N00742, Migut.N00764,
Migut.N00771, Migut.N00877, Migut.N01000, Migut.N01137, Migut.N01174, Migut.N01248, Migut.N01256, Migut.N01294, Migut.N01509, Migut.N01600, Migut.N01617, Migut.N01628, Migut.N01719, Migut.N01750, Migut.N01808, Migut.N01950, Migut.N01957, Migut.N01988, Migut.N02037, Migut.N02057, Migut.N02098, Migut.N02160, Migut.N02241, Migut.N02380, Migut.N02411,
Migut.N02425, Migut.N02536, Migut.N02544, Migut.N02573, Migut.N02616, Migut.N02624, Migut.N02742, Migut.N02746, Migut.N02747, Migut.N02768, Migut.N02819, Migut.N02893, Migut.N02995, Migut.N03101, Migut.N03102, Migut.N03112, Migut.N03139, Migut.N03141, Migut.N03152, Migut.N03193, Migut.N03329, Migut.N03360, Migut.N03361, Migut.N03367, Migut.O00162,
Migut.O00171, Migut.O00205, Migut.O00215, Migut.O00233, Migut.O00300, Migut.O00344, Migut.O00351, Migut.O00451, Migut.O00663, Migut.O00667, Migut.O00676, Migut.O00712, Migut.O00767, Migut.O00805, Migut.O00845, Migut.O00846
